# Nitrotoluene degradation - Pseudopropionibacterium propionicum
KEGG pathway ppc00633
Organism: Pseudopropionibacterium propionicum (Prokaryotes > Bacteria > Actinomycetota > Arachnia)
Derived from the reference map by orthology, which does not show that the pathway is active here.
Class: Metabolism > Xenobiotics biodegradation and metabolism

[Reactions]
  Trinitrotoluene => 4-Hydroxylamino-2,6-dinitrotoluene. Trinitrotoluene + 2 NADPH + 2 H+ <=> 4-Hydroxylamino-2,6-dinitrotoluene + 2 NADP+ + H2O (R08014, EC 1.-.-.-). Catalysed by N-ethylmaleimide reductase: HMPREF9154_0164.
  Trinitrotoluene => 4-Hydroxylamino-2,6-dinitrotoluene. Trinitrotoluene + 2 NADH + 2 H+ <=> 4-Hydroxylamino-2,6-dinitrotoluene + 2 NAD+ + H2O (R08017, EC 1.-.-.-). Catalysed by N-ethylmaleimide reductase: HMPREF9154_0164.
  Trinitrotoluene => 2-Hydroxylamino-4,6-dinitrotoluene. Trinitrotoluene + 2 NADH + 2 H+ <=> 2-Hydroxylamino-4,6-dinitrotoluene + 2 NAD+ + H2O (R08042, EC 1.-.-.-). Catalysed by N-ethylmaleimide reductase: HMPREF9154_0164.
